Phytohormone action > jasmonic acid > biosynthesis > OPC-8:CoA oxidase (ACX1)
Hordeum vulgare, MapMan bin assignment (PLAZA 5.0)

Identifier: 11.7.1.8
Parent bin: Phytohormone action > jasmonic acid > biosynthesis

Genes assigned to this bin (1):
- Horvu_MOREX_7H01G003600
